Agmatine biosynthesis in Sinimarinibacterium flocculans

Class: Amine and polyamine biosynthesis. Proteins placed by automatic annotation (unreviewed entries).

Sub-pathway: agmatine from L-arginine
Step 1 of 1: arginine decarboxylase (EC 4.1.1.19). Genes: speA (C8D93_11632, A0A318E2D3)
  L-arginine + H(+) = agmatine + CO2 [RHEA:17641]
